MapMan bin: Cellular respiration > tricarboxylic acid cycle > citrate synthase
Species: Daucus carota
Database: MapMan bin assignment (PLAZA 5.0)
Identifier: 2.3.1
Parent bin: Cellular respiration > tricarboxylic acid cycle

Genes assigned to this bin (1):
- DCAR_029593
